Pathway: C5-Branched dibasic acid metabolism - Microlunatus sp. Gsoil 973
KEGG pathway micg00660
Organism: Microlunatus sp. Gsoil 973 (Prokaryotes > Bacteria > Actinomycetota > Microlunatus)
The steps and any description are KEGG's general ones. This genome's genes are matched to them by orthology.
Class: Metabolism > Carbohydrate metabolism

## Isoleucine biosynthesis, pyruvate => 2-oxobutanoate (module M00535, partly present)
Step 1: Pyruvate => (R)-2-Methylmalate. Reaction R07399. No gene is listed for this step.
Step 2: (R)-2-Methylmalate <=> 2-Methylmaleate. (R)-2-Methylmalate <=> 2-Methylmaleate + H2O (R03896, EC 4.2.1.35). Catalysed by 3-isopropylmalate/(R)-2-methylmalate dehydratase large subunit: leuC (GJV80_10035); 3-isopropylmalate/(R)-2-methylmalate dehydratase small subunit: leuD (GJV80_10030).
Step 3: 2-Methylmaleate <=> D-erythro-3-Methylmalate. 2-Methylmaleate + H2O <=> D-erythro-3-Methylmalate (R03898, EC 4.2.1.35). Catalysed by 3-isopropylmalate/(R)-2-methylmalate dehydratase large subunit: leuC; 3-isopropylmalate/(R)-2-methylmalate dehydratase small subunit: leuD.
Step 4: D-erythro-3-Methylmalate <=> 2-Oxobutanoate. 2-Oxobutanoate + CO2 + NADH + H+ <=> D-erythro-3-Methylmalate + NAD+ (R00994, EC 1.1.1.85). Catalysed by 3-isopropylmalate dehydrogenase: GJV80_10105.

## Further reactions
  Pyruvate => Parapyruvate. Parapyruvate <=> 2 Pyruvate (R00008, EC 4.1.3.17). Catalysed by 4-hydroxy-4-methyl-2-oxoglutarate aldolase: GJV80_17185.
  Pyruvate => (S)-2-Acetolactate. (S)-2-Acetolactate + CO2 <=> 2 Pyruvate (R00226, EC 2.2.1.6). Catalysed by acetolactate synthase I/II/III large subunit: GJV80_01455, GJV80_10155; acetolactate synthase I/III small subunit: ilvN (GJV80_10150).
  Itaconate <=> Itaconyl-CoA. ATP + Itaconate + CoA <=> ADP + Orthophosphate + Itaconyl-CoA (R02404, EC 6.2.1.5). Catalysed by succinyl-CoA synthetase alpha subunit: sucD (GJV80_22620); succinyl-CoA synthetase beta subunit: sucC (GJV80_22615).
